Propanoate metabolism - Tateyamaria sp. SN3-11
KEGG pathway tate00640
Organism: Tateyamaria sp. SN3-11 (Prokaryotes > Bacteria > Alphaproteobacteria > Tateyamaria)
Genes are placed on KEGG's reference pathway by orthology. The organism may not use every step.
Only part of this genome's gene assignments is listed here.
Class: Metabolism > Carbohydrate metabolism

Reactions:
Propenoyl-CoA <=> 3-Hydroxypropionyl-CoA. 3-Hydroxypropionyl-CoA <=> Propenoyl-CoA + H2O (R03045, EC 4.2.1.17). Catalysed by 3-hydroxyacyl-CoA dehydrogenase / enoyl-CoA hydratase / 3-hydroxybutyryl-CoA epimerase: ACMHLQ_17905.
(R)-Methylmalonyl-CoA <=> Succinyl-CoA (R00833, EC 5.4.99.2). Catalysed by methylmalonyl-CoA mutase: scpA (ACMHLQ_05005).
Propanoyl-CoA <=> Propionyladenylate. Propionyladenylate + CoA <=> AMP + Propanoyl-CoA (R00926, EC 6.2.1.1). Catalysed by acetyl-CoA synthetase: acs (ACMHLQ_04130).
Propionyladenylate <=> Propanoate. ATP + Propanoate <=> Diphosphate + Propionyladenylate (R01354, EC 6.2.1.1). Catalysed by acetyl-CoA synthetase: acs.
Propanoyl phosphate <=> Propanoyl-CoA. Propanoyl-CoA + Orthophosphate <=> Propanoyl phosphate + CoA (R00921, EC 2.3.1.8). Catalysed by phosphate acetyltransferase: pta (ACMHLQ_14460).
Propenoyl-CoA => Propanoyl-CoA. Propanoyl-CoA + NADP+ <=> Propenoyl-CoA + NADPH + H+ (R00919, EC 1.3.1.-). Catalysed by acrylyl-CoA reductase (NADPH): acuI (ACMHLQ_23075).
Acetyl-CoA => Malonyl-CoA. ATP + Acetyl-CoA + HCO3- <=> ADP + Orthophosphate + Malonyl-CoA (R00742, EC 6.4.1.2). Catalysed by acetyl-CoA carboxylase, biotin carboxylase subunit: accC (ACMHLQ_03465); acetyl-CoA carboxylase carboxyl transferase subunit beta: accD (ACMHLQ_11175); acetyl-CoA carboxylase biotin carboxyl carrier protein: accB (ACMHLQ_03460).
Succinate <=> Succinyl-CoA. ATP + Succinate + CoA <=> ADP + Orthophosphate + Succinyl-CoA (R00405, EC 6.2.1.5). Catalysed by succinyl-CoA synthetase beta subunit: sucC (ACMHLQ_07840).
